Organism: Mammaliicoccus sciuri FDAARGOS 285, genome GCF_002209165.2 (Bacilli); 1 of 12 orthologous groups of one pathway present.

- TadD, Flp/Tad pilus assembly pilotin TadD, contains TPR repeats (COG5010): CEP64_RS20040 (WP_025905474.1, 412 aa)
Not found in this genome: CpaA (COG4960), CpaB (COG3745), CpaC (COG4964), CpaE (COG4963), CpaF (COG4962), Flp (COG3847), RcpB (COG6008), TadB (COG4965), TadC (COG2064), TadE (COG4961), TadF (COG6007)

Pathway or system: Flp/Tad pili.
